Organism: Rhodoglobus vestalii. Proteins placed by automatic annotation (unreviewed entries).

Sub-pathway: IMP from 5-formamido-1-(5-phospho-D-ribosyl)imidazole-4-carboxamide
Step 1 of 1: IMP cyclohydrolase (EC 3.5.4.10); phosphoribosylaminoimidazolecarboxamide formyltransferase (EC 2.1.2.3). Genes: purH (FB472_2121, A0A8H2K617)
  IMP + H2O = 5-formamido-1-(5-phospho-D-ribosyl)imidazole-4-carboxamide [RHEA:18445]
  (6R)-10-formyltetrahydrofolate + 5-amino-1-(5-phospho-beta-D-ribosyl)imidazole-4-carboxamide = 5-formamido-1-(5-phospho-D-ribosyl)imidazole-4-carboxamide + (6S)-5,6,7,8-tetrahydrofolate [RHEA:22192]

Sub-pathway: N(1)-(5-phospho-D-ribosyl)glycinamide from 5-phospho-alpha-D-ribose 1-diphosphate
Step 1 of 2: amidophosphoribosyltransferase (EC 2.4.2.14). Genes: purF (FB472_1837, A0A8H2K787)
  5-phospho-beta-D-ribosylamine + L-glutamate + diphosphate = 5-phospho-alpha-D-ribose 1-diphosphate + L-glutamine + H2O [RHEA:14905]
Step 2 of 2: phosphoribosylamine--glycine ligase (EC 6.3.4.13). Genes: purD (FB472_1840, A0A8H2K8U9)
  5-phospho-beta-D-ribosylamine + glycine + ATP = N(1)-(5-phospho-beta-D-ribosyl)glycinamide + ADP + phosphate + H(+) [RHEA:17453]

Sub-pathway: N(2)-formyl-N(1)-(5-phospho-D-ribosyl)glycinamide from N(1)-(5-phospho-D-ribosyl)glycinamide (10-formyl THF route)
Step 1 of 1: phosphoribosylglycinamide formyltransferase 1 (EC 2.1.2.2). Genes: purN (FB472_2120, A0A8H2K7V1)
  N(1)-(5-phospho-beta-D-ribosyl)glycinamide + (6R)-10-formyltetrahydrofolate = N(2)-formyl-N(1)-(5-phospho-beta-D-ribosyl)glycinamide + (6S)-5,6,7,8-tetrahydrofolate + H(+) [RHEA:15053]

Sub-pathway: 5-amino-1-(5-phospho-D-ribosyl)imidazole from N(2)-formyl-N(1)-(5-phospho-D-ribosyl)glycinamide
Step 1 of 2: phosphoribosylformylglycinamidine synthase (EC 6.3.5.3). Genes: purL (FB472_1786, A0A8H2K9J7), purS (FB472_1864, A0A8H2PYD3)
  N(2)-formyl-N(1)-(5-phospho-beta-D-ribosyl)glycinamide + L-glutamine + ATP + H2O = 2-formamido-N(1)-(5-O-phospho-beta-D-ribosyl)acetamidine + L-glutamate + ADP + phosphate + H(+) [RHEA:17129]
Step 1 of 2: phosphoribosylformylglycinamidine synthase (EC 6.3.5.3); glutaminase (EC 3.5.1.2). Genes: purQ (FB472_1865, A0A8H2PXH0)
  N(2)-formyl-N(1)-(5-phospho-beta-D-ribosyl)glycinamide + L-glutamine + ATP + H2O = 2-formamido-N(1)-(5-O-phospho-beta-D-ribosyl)acetamidine + L-glutamate + ADP + phosphate + H(+) [RHEA:17129]
  L-glutamine + H2O = L-glutamate + NH4(+) [RHEA:15889]
Step 2 of 2: phosphoribosylformylglycinamidine cyclo-ligase (EC 6.3.3.1). Genes: purM (FB472_1836, A0A8H2K5I8)
  2-formamido-N(1)-(5-O-phospho-beta-D-ribosyl)acetamidine + ATP = 5-amino-1-(5-phospho-beta-D-ribosyl)imidazole + ADP + phosphate + H(+) [RHEA:23032]

Sub-pathway: 5-amino-1-(5-phospho-D-ribosyl)imidazole-4-carboxylate from 5-amino-1-(5-phospho-D-ribosyl)imidazole (N5-CAIR route)
Step 1 of 2: 5-(carboxyamino)imidazole ribonucleotide synthase (EC 6.3.4.18). Genes: purK (FB472_2396, A0A8H2K8B6)
  5-amino-1-(5-phospho-beta-D-ribosyl)imidazole + hydrogencarbonate + ATP = 5-carboxyamino-1-(5-phospho-D-ribosyl)imidazole + ADP + phosphate + 2 H(+) [RHEA:19317]
Step 2 of 2: 5-(carboxyamino)imidazole ribonucleotide mutase (EC 5.4.99.18). Genes: purE (FB472_2397, A0A8H2K600)
  5-carboxyamino-1-(5-phospho-D-ribosyl)imidazole + H(+) = 5-amino-1-(5-phospho-D-ribosyl)imidazole-4-carboxylate [RHEA:13193]

Sub-pathway: 5-amino-1-(5-phospho-D-ribosyl)imidazole-4-carboxamide from 5-amino-1-(5-phospho-D-ribosyl)imidazole-4-carboxylate
Step 1 of 2: phosphoribosylaminoimidazolesuccinocarboxamide synthase (EC 6.3.2.6). Genes: purC (FB472_1841, A0A8H2K7F3)
  5-amino-1-(5-phospho-D-ribosyl)imidazole-4-carboxylate + L-aspartate + ATP = (2S)-2-[5-amino-1-(5-phospho-beta-D-ribosyl)imidazole-4-carboxamido]succinate + ADP + phosphate + 2 H(+) [RHEA:22628]

Sub-pathway: formate from 10-formyl-5,6,7,8-tetrahydrofolate
Step 1 of 1: formyltetrahydrofolate deformylase (EC 3.5.1.10). Genes: purU (FB472_2141, A0A8H2K7Y9)
  (6R)-10-formyltetrahydrofolate + H2O = (6S)-5,6,7,8-tetrahydrofolate + formate + H(+) [RHEA:19833]

Pathway: IMP biosynthesis via de novo pathway (purine metabolism) in Rhodoglobus vestalii.
